IMP biosynthesis via de novo pathway in Sedimentitalea nanhaiensis

Class: Purine metabolism. Proteins placed by automatic annotation (unreviewed entries).

Sub-pathway: IMP from 5-formamido-1-(5-phospho-D-ribosyl)imidazole-4-carboxamide
Step 1 of 1: IMP cyclohydrolase (EC 3.5.4.10); phosphoribosylaminoimidazolecarboxamide formyltransferase (EC 2.1.2.3). Genes: purH (SAMN05216236_11364, A0A1I7C050)
  IMP + H2O = 5-formamido-1-(5-phospho-D-ribosyl)imidazole-4-carboxamide [RHEA:18445]
  (6R)-10-formyltetrahydrofolate + 5-amino-1-(5-phospho-beta-D-ribosyl)imidazole-4-carboxamide = 5-formamido-1-(5-phospho-D-ribosyl)imidazole-4-carboxamide + (6S)-5,6,7,8-tetrahydrofolate [RHEA:22192]

Sub-pathway: N(1)-(5-phospho-D-ribosyl)glycinamide from 5-phospho-alpha-D-ribose 1-diphosphate
Step 1 of 2: amidophosphoribosyltransferase (EC 2.4.2.14). Genes: purF (SAMN05216236_12161, A0A1I7D0E4)
  5-phospho-beta-D-ribosylamine + L-glutamate + diphosphate = 5-phospho-alpha-D-ribose 1-diphosphate + L-glutamine + H2O [RHEA:14905]
Step 2 of 2: phosphoribosylamine--glycine ligase (EC 6.3.4.13). Genes: purD (SAMN05216236_14024, A0A1I7E0X3)
  5-phospho-beta-D-ribosylamine + glycine + ATP = N(1)-(5-phospho-beta-D-ribosyl)glycinamide + ADP + phosphate + H(+) [RHEA:17453]

Sub-pathway: N(2)-formyl-N(1)-(5-phospho-D-ribosyl)glycinamide from N(1)-(5-phospho-D-ribosyl)glycinamide (10-formyl THF route)
Step 1 of 1: phosphoribosylglycinamide formyltransferase 1 (EC 2.1.2.2). Genes: purN (SAMN05216236_104127, A0A1I6ZI93)
  N(1)-(5-phospho-beta-D-ribosyl)glycinamide + (6R)-10-formyltetrahydrofolate = N(2)-formyl-N(1)-(5-phospho-beta-D-ribosyl)glycinamide + (6S)-5,6,7,8-tetrahydrofolate + H(+) [RHEA:15053]

Sub-pathway: 5-amino-1-(5-phospho-D-ribosyl)imidazole from N(2)-formyl-N(1)-(5-phospho-D-ribosyl)glycinamide
Step 1 of 2: phosphoribosylformylglycinamidine synthase (EC 6.3.5.3). Genes: purS (SAMN05216236_104115, A0A1I6ZHM1), purL (SAMN05216236_10959, A0A1I7BAV5)
  N(2)-formyl-N(1)-(5-phospho-beta-D-ribosyl)glycinamide + L-glutamine + ATP + H2O = 2-formamido-N(1)-(5-O-phospho-beta-D-ribosyl)acetamidine + L-glutamate + ADP + phosphate + H(+) [RHEA:17129]
Step 1 of 2: phosphoribosylformylglycinamidine synthase (EC 6.3.5.3); glutaminase (EC 3.5.1.2). Genes: purQ (SAMN05216236_104114, A0A1I6ZHR9)
  N(2)-formyl-N(1)-(5-phospho-beta-D-ribosyl)glycinamide + L-glutamine + ATP + H2O = 2-formamido-N(1)-(5-O-phospho-beta-D-ribosyl)acetamidine + L-glutamate + ADP + phosphate + H(+) [RHEA:17129]
  L-glutamine + H2O = L-glutamate + NH4(+) [RHEA:15889]
Step 2 of 2: phosphoribosylformylglycinamidine cyclo-ligase (EC 6.3.3.1). Genes: purM (SAMN05216236_104128, A0A1I6ZI95)
  2-formamido-N(1)-(5-O-phospho-beta-D-ribosyl)acetamidine + ATP = 5-amino-1-(5-phospho-beta-D-ribosyl)imidazole + ADP + phosphate + H(+) [RHEA:23032]

Sub-pathway: 5-amino-1-(5-phospho-D-ribosyl)imidazole-4-carboxylate from 5-amino-1-(5-phospho-D-ribosyl)imidazole (N5-CAIR route)
Step 1 of 2: 5-(carboxyamino)imidazole ribonucleotide synthase (EC 6.3.4.18). Genes: purK (SAMN05216236_11675, A0A1I7CFW1)
  5-amino-1-(5-phospho-beta-D-ribosyl)imidazole + hydrogencarbonate + ATP = 5-carboxyamino-1-(5-phospho-D-ribosyl)imidazole + ADP + phosphate + 2 H(+) [RHEA:19317]
Step 2 of 2: 5-(carboxyamino)imidazole ribonucleotide mutase (EC 5.4.99.18). Genes: purE (SAMN05216236_11674, A0A1I7CFU9)
  5-carboxyamino-1-(5-phospho-D-ribosyl)imidazole + H(+) = 5-amino-1-(5-phospho-D-ribosyl)imidazole-4-carboxylate [RHEA:13193]

Sub-pathway: 5-amino-1-(5-phospho-D-ribosyl)imidazole-4-carboxamide from 5-amino-1-(5-phospho-D-ribosyl)imidazole-4-carboxylate
Step 1 of 2: phosphoribosylaminoimidazolesuccinocarboxamide synthase (EC 6.3.2.6). Genes: purC (SAMN05216236_104116, A0A1I6ZHP0)
  5-amino-1-(5-phospho-D-ribosyl)imidazole-4-carboxylate + L-aspartate + ATP = (2S)-2-[5-amino-1-(5-phospho-beta-D-ribosyl)imidazole-4-carboxamido]succinate + ADP + phosphate + 2 H(+) [RHEA:22628]
Step 2 of 2: adenylosuccinate lyase (EC 4.3.2.2). Genes: SAMN05216236_10510 (A0A1I6ZVP8)
  N(6)-(1,2-dicarboxyethyl)-AMP = fumarate + AMP [RHEA:16853]
  (2S)-2-[5-amino-1-(5-phospho-beta-D-ribosyl)imidazole-4-carboxamido]succinate = 5-amino-1-(5-phospho-beta-D-ribosyl)imidazole-4-carboxamide + fumarate [RHEA:23920]
